2-deoxy-D-ribose 1-phosphate degradation in Cylindrospermum stagnale PCC 7417

Class: Carbohydrate degradation. Proteins placed by automatic annotation (unreviewed entries).

Sub-pathway: D-glyceraldehyde 3-phosphate and acetaldehyde from 2-deoxy-alpha-D-ribose 1-phosphate
Step 2 of 2: deoxyribose-phosphate aldolase (EC 4.1.2.4). Genes: deoC (Cylst_3001, K9X098)
  2-deoxy-D-ribose 5-phosphate = D-glyceraldehyde 3-phosphate + acetaldehyde [RHEA:12821]
